A KEGG organism pathway
Organism: Glycine max (soybean) (Eukaryotes > Plants > Eudicots > Pea family)
The steps and any description are KEGG's general ones. This genome's genes are matched to them by orthology.

## Reactions
L-Aspartate => 4-Phospho-L-aspartate. ATP + L-Aspartate <=> ADP + 4-Phospho-L-aspartate (R00480, EC 2.7.2.4). Catalysed by aspartate kinase: 100792482, 100803204, 100805860, 547546; bifunctional aspartokinase / homoserine dehydrogenase 1: 100812202, AK-HSDH (548017).
Sulfate => Adenylyl sulfate. ATP + Sulfate <=> Diphosphate + Adenylyl sulfate (R00529, EC 2.7.7.4). Catalysed by 3'-phosphoadenosine 5'-phosphosulfate synthase: 100805275, 100817530, 547634.
Pyruvate + L-Aspartate 4-semialdehyde => (2S,4S)-4-Hydroxy-2,3,4,5-tetrahydrodipicolinate. L-Aspartate 4-semialdehyde + Pyruvate <=> (2S,4S)-4-Hydroxy-2,3,4,5-tetrahydrodipicolinate + H2O (R10147, EC 4.3.3.7). Catalysed by 4-hydroxy-tetrahydrodipicolinate synthase: 100788930, 100806626, DHPS1 (548067).
(2S,4S)-4-Hydroxy-2,3,4,5-tetrahydrodipicolinate => 2,3,4,5-Tetrahydrodipicolinate. 2,3,4,5-Tetrahydrodipicolinate + NAD+ + H2O <=> (2S,4S)-4-Hydroxy-2,3,4,5-tetrahydrodipicolinate + NADH + H+ (R04198, EC 1.17.1.8). Catalysed by 4-hydroxy-tetrahydrodipicolinate reductase: 100807997, 100819889.
(2S,4S)-4-Hydroxy-2,3,4,5-tetrahydrodipicolinate => 2,3,4,5-Tetrahydrodipicolinate. 2,3,4,5-Tetrahydrodipicolinate + NADP+ + H2O <=> (2S,4S)-4-Hydroxy-2,3,4,5-tetrahydrodipicolinate + NADPH + H+ (R04199, EC 1.17.1.8). Catalysed by 4-hydroxy-tetrahydrodipicolinate reductase: 100807997, 100819889.

## Other genes on the map
100793061: aspartate-semialdehyde dehydrogenase [K00133; EC 1.2.1.11]
100814757: aspartate-semialdehyde dehydrogenase [K00133; EC 1.2.1.11]

Name of this pathway: Monobactam biosynthesis - Glycine max (soybean)
KEGG pathway gmx00261
Class: Metabolism > Biosynthesis of other secondary metabolites

Monobactams are beta-lactam antibiotics containing a monocyclic beta-lactam nucleus, which is structurally different from penicillin and cephalosporin core structures with another fused ring. This diagram shows biosynthesis of nocardicin A, a naturally occurring monobactam, via the pentapeptide formed by condensation of L-4-hydroxyphenylglycine (L-pHPG), L-arginine and L-serine. Other naturally occurring monobactams are also shown but the biosynthetic pathway is not yet fully characterized. Sulfazecin and other 3-aminomonobactamic acid derivatives are derived from serine or threonine, and tabtoxinine-beta-lactam is a phytotoxin. Aztreonam, a synthetic monobactam originally isolated as SQ 26,180 from Chromobacterium violaceum, is the first clinically used monobactam.
